A KEGG organism pathway
Organism: Staphylococcus halotolerans (Prokaryotes > Bacteria > Bacilli > Staphylococcus)
Projected from a reference pathway through KEGG orthologs, so not all of it need apply to this organism.
Only part of this genome's gene assignments is listed here.

## Reactions
L-Selenocystathionine => Selenohomocysteine. L-Selenocystathionine + H2O <=> Selenohomocysteine + Ammonia + Pyruvate (R04941, EC 4.4.1.13). Catalysed by cysteine-S-conjugate beta-lyase: metC (AAB980_008850).
Selenohomocysteine => L-Selenomethionine. Selenohomocysteine + 5-Methyltetrahydropteroyltri-L-glutamate <=> L-Selenomethionine + Tetrahydropteroyltri-L-glutamate (R09365, EC 2.1.1.14). Catalysed by 5-methyltetrahydropteroyltriglutamate--homocysteine methyltransferase: metE (AAB980_008860).

Name of this pathway: Selenocompound metabolism - Staphylococcus halotolerans
KEGG pathway stam00450
Class: Metabolism > Metabolism of other amino acids
